Staphylococcus aureus NCCP14558
===============================

Carbohydrate-active enzymes of this genome, by CAZy family (locus or protein name [GenBank protein]).
Taxonomy ID: 1280
Lineage: cellular organisms; Bacteria; Bacillati; Bacillota; Bacilli; Caryophanales; Staphylococcaceae; Staphylococcus
Glycoside Hydrolases (GH) in 16 proteins; GlycosylTransferases (GT) in 21 proteins; Polysaccharide Lyases (PL) in 1 proteins; Carbohydrate Esterases (CE) in 2 proteins; Carbohydrate-Binding Modules (CBM) in 6 proteins

GH1 (2): ASL16_01375 [AND29126.1]; ASL16_12240 [AND31143.1]
GH13 (2): ASL16_08340 [AND30442.1]; ASL16_02475 [AND29339.1]
GH23 (1): ASL16_02065 [AND29261.1]
GH32 (1): ASL16_11405 [AND30992.1]
GH73 (6): ASL16_09760 [AND30716.1]; ASL16_10555 [AND30831.1]; ASL16_12880 [AND31265.1]; ASL16_14750 [AND31611.1]; ASL16_05920 [AND29985.1]; ASL16_05265 [AND29857.1]
GH170 (1): ASL16_00980 [AND29051.1]
GHnc (3): ASL16_07980 [AND30373.1]; ASL16_11735 [AND31052.1]; ASL16_14310 [AND31532.1]
GT2 (5): ASL16_03435 [AND29505.1]; ASL16_01335 [AND29118.1]; ASL16_14860 [AND31633.1]; ASL16_03780 [AND29571.1]; ASL16_14280 [AND31526.1]
GT4 (7): ASL16_07740 [AND30328.1]; ASL16_03055 [AND29431.1]; ASL16_00670 [AND28991.1]; ASL16_03050 [AND29430.1]; ASL16_14770 [AND31615.1]; ASL16_00825 [AND29022.1]; ASL16_00810 [AND29019.1]
GT8 (1): ASL16_14765 [AND31614.1]
GT26 (1): ASL16_03415 [AND29501.1]
GT28 (2): ASL16_07525 [AND30288.1]; ASL16_05065 [AND29820.1]
GT51 (3): ASL16_10500 [AND30820.1]; ASL16_09525 [AND30669.1]; ASL16_07700 [AND30320.1]
GT119 (2): ASL16_05575 [AND29916.1]; ASL16_11675 [AND31040.1]
PL8 (1): ASL16_12310 [AND31156.1]
CE4 (1): ASL16_14870 [AND31635.1]
CE9 (1): ASL16_03765 [AND29568.1]
CBM50 (4): ASL16_00570 [AND31683.1]; ASL16_07870 [AND30352.1]; ASL16_06605 [AND30113.1]; ASL16_04070 [AND29626.1]
CBM50+CBM50 (1): ASL16_03565 [AND29530.1]
CBM50+CBM50+CBM50 (1): ASL16_02420 [AND29329.1]